Alcaligenes sp. WGS1538

Carbohydrate-active enzymes of this genome, by CAZy family (locus or protein name [GenBank protein]).
Taxonomy ID: 3366811
Lineage: cellular organisms; Bacteria; Pseudomonadati; Pseudomonadota; Betaproteobacteria; Burkholderiales; Alcaligenaceae; Alcaligenes; unclassified Alcaligenes
Glycoside Hydrolases (GH) in 14 proteins; GlycosylTransferases (GT) in 35 proteins; Polysaccharide Lyases (PL) in 1 proteins; Carbohydrate Esterases (CE) in 3 proteins; Carbohydrate-Binding Modules (CBM) in 4 proteins

GH1
  ACF3ND_06635 [XID82095.1]
GH3
  ACF3ND_11310 (NagZ) [XID79553.1]
GH8
  ACF3ND_17600 (BcsZ) [XID80740.1]
GH13
  ACF3ND_02585 (fragment) [XID81345.1]
GH23
  ACF3ND_02025 [XID81240.1]
  ACF3ND_03475 [XID81505.1]
GH23+CBM50+CBM50
  ACF3ND_14615 [XID80167.1]
GH31
  ACF3ND_03890 [XID82586.1]
GH73
  ACF3ND_05980 (FlgJ) [XID81968.1]
GH102
  ACF3ND_01175 [XID81080.1]
GH103
  ACF3ND_11430 (MltB) [XID79577.1]
GHnc
  ACF3ND_04220 [XID81647.1]
  ACF3ND_07415 [XID82245.1]
GT1
  ACF3ND_13085 [XID79878.1]
GT2
  ACF3ND_03100 [XID81438.1]
  ACF3ND_16035 [XID80441.1]
  ACF3ND_08810 (PgaC) [XID82509.1]
  ACF3ND_16040 [XID80442.1]
  ACF3ND_16470 [XID80524.1]
  ACF3ND_03650 [XID81540.1]
  ACF3ND_05570 [XID81897.1]
  ACF3ND_17610 (BcsA) [XID80742.1]
GT2+GT2+GT2+GT4
  ACF3ND_06165 [XID82005.1]
GT4
  ACF3ND_16480 [XID80526.1]
  ACF3ND_17055 [XID80637.1]
  ACF3ND_05560 [XID81895.1]
  ACF3ND_05585 [XID81899.1]
  ACF3ND_16510 [XID80532.1]
  ACF3ND_05580 [XID81898.1]
  ACF3ND_02910 [XID82581.1]
  ACF3ND_02900 [XID81402.1]
  ACF3ND_06630 (GlF) (fragment) [XID82094.1]
  ACF3ND_02895 [XID82580.1]
GT9
  ACF3ND_00975 (WaaC) [XID81046.1]
  ACF3ND_05600 (fragment) [XID81902.1]
GT19
  ACF3ND_09545 (LpxB) [XID82623.1]
GT20
  ACF3ND_14705 [XID80185.1]
GT28
  ACF3ND_03805 (MurG) [XID81570.1]
GT30
  ACF3ND_00980 [XID81047.1]
GT51
  ACF3ND_17425 [XID80707.1]
  ACF3ND_15110 (MtgA) [XID82660.1]
GT104
  ACF3ND_05060 (EarP) [XID81802.1]
GT119
  ACF3ND_03800 (FtsW) [XID81569.1]
  ACF3ND_15275 (RodA) [XID80294.1]
GT121
  ACF3ND_16050 [XID80444.1]
GT122
  ACF3ND_16020 (fragment) [XID80438.1]
GTnc
  ACF3ND_16025 [XID80439.1]
PLnc
  ACF3ND_16505 [XID80531.1]
CE4
  ACF3ND_11070 (PuuE) [XID79505.1]
CE4+GH153
  ACF3ND_08815 (PgaB) [XID82510.1]
CE11
  ACF3ND_03835 (LpxC) [XID81576.1]
CBM50
  ACF3ND_09950 [XID79297.1]
  ACF3ND_02550 (LysM) [XID81339.1]
  ACF3ND_17915 [XID80800.1]